Exopolysaccharide biosynthesis - Beutenbergia cavernae
KEGG pathway bcv00543
Organism: Beutenbergia cavernae (Prokaryotes > Bacteria > Actinomycetota > Beutenbergia)
Genes are placed on KEGG's reference pathway by orthology. The organism may not use every step.
Class: Metabolism > Glycan biosynthesis and metabolism

Extracellular polysaccharides or exopolysaccharides (EPS) are diverse macromolecules synthesized by microorganisms and secreted into the surrounding environment. Major parts of biofilms for bacterial communities are formed by exopolysaccharides, such as colonic acid, alginate, Psl polysaccharide, poly-N-acetyl-glucosamine and vibrio polysaccharide. Other examples of EPSs include amylovoran and stewartan in plant-pathogenic bacteria, as well as industrially used xanthan.

Genes:
Bcav_1290: glycosyl transferase family 4 [K02851; EC 2.7.8.33, 2.7.8.35]
Bcav_0985: glycosyl transferase family 2 [K11936; EC 2.4.1.-]
Bcav_0341: glycosyl transferase family 2 [K11936; EC 2.4.1.-]
Bcav_2610: serine O-acetyltransferase [K00640; EC 2.3.1.30]
